AGORA2 Collinsella massiliensis An5: Thiamine metabolism
Organism: Collinsella massiliensis An5
8 reactions and 5 genes.

1. 4-amino-5-hydroxymethyl-2-methylpyrimidine synthetase
   5-amino-1-(5-phospho-D-ribosyl)imidazole + H2O → 4-Amino-5-hydroxymethyl-2-methylpyrimidine + glycolaldehyde + 0.5 O2 + phosphate  (cytosol)
   Genes: B5G02_RS05225

2. hydroxymethylpyrimidine kinase (ATP), EC 2.7.1.49
   4-Amino-5-hydroxymethyl-2-methylpyrimidine + ATP → 4-Amino-2-methyl-5-phosphomethylpyrimidine + ADP + H+  (cytosol)
   Genes: B5G02_RS05220

3. phosphomethylpyrimidine kinase, EC 2.7.4.7
   4-Amino-2-methyl-5-phosphomethylpyrimidine + ATP → 2-Methyl-4-amino-5-hydroxymethylpyrimidine diphosphate + ADP  (cytosol)
   Genes: B5G02_RS05220

4. thiamine-phosphate diphosphorylase, EC 2.5.1.3
   2-Methyl-4-amino-5-hydroxymethylpyrimidine diphosphate + 4-Methyl-5-(2-phosphoethyl)-thiazole + H+ → Diphosphate + Thiamin monophosphate  (cytosol)
   Genes: B5G02_RS01850

5. 4-amino-2-methyl-5-phosphomethylpyrimidine synthetase
   5-amino-1-(5-phospho-D-ribosyl)imidazole + H2O + NAD+ → 4-Amino-2-methyl-5-phosphomethylpyrimidine + 2 Formate + 3 H+ + NADH  (cytosol)

6. hydroxyethylthiazole kinase, EC 2.7.1.50
   4-Methyl-5-(2-hydroxyethyl)-thiazole + ATP → 4-Methyl-5-(2-phosphoethyl)-thiazole + ADP + H+  (cytosol)
   Genes: B5G02_RS01860

7. thiazole phosphate synthesis
   ATP + L-cysteine + 1-deoxy-D-xylulose 5-phosphate + L-tyrosine → 4-Hydroxy-benzyl alcohol + 4-Methyl-5-(2-phosphoethyl)-thiazole + L-alanine + AMP + CO2 + H2O + H+ + Diphosphate  (cytosol)
   Genes: unknown genes and B5G02_RS02805 and unknown gene

8. Thiamin Pyrophosphokinase (Ec 2.7.6.2)
   ATP + Thiamin → AMP + H+ + Thiamine diphosphate  (cytosol)

Genes: B5G02_RS05225, B5G02_RS01860, B5G02_RS05220, B5G02_RS02805, B5G02_RS01850